# Solute transport > carrier-mediated transport > APC superfamily > AAAP family > amino acid transporter (AAP)

Organism: Miscanthus sinensis
Source: MapMan bin assignment (PLAZA 5.0)

Genes assigned to this bin (32):
Misin14G058900, Misin11G238900, Misin07G146700, Misin14G057500, Misin12G114200, Misin15G096900, Misin17G148100, Misin14G063600, Misin14G056700, Misin16G144900, Misin15G056300, Misin18G164500, Misin14G057400, Misin18G164400, Misin19G158500, Misin15G058100, Misin05G350700, Misin05G350600, Misin14G057200, Misin04G044100, Misin15G056100, Misin06G348600, Misin15G056000, Misin17G148000, Misin05G353700,
Misin13G067100, Misin10G056700, Misin12G258800, Misin15G061600, Misin06G345000, MisinT128600, Misin06G344900

Identifier: 24.2.3.4.1
Parent bin: Solute transport > carrier-mediated transport > APC superfamily > AAAP family
